D-Amino acid metabolism - Erysipelothrix larvae
KEGG pathway erl00470
Organism: Erysipelothrix larvae (Prokaryotes > Bacteria > other Bacillota > Erysipelothrix)
Genes are placed on KEGG's reference pathway by orthology. The organism may not use every step.
Class: Metabolism > Metabolism of other amino acids

[Reactions]
L-Alanine <=> D-Alanine (R00401, EC 5.1.1.1). Catalysed by alanine racemase: AOC36_10745, AOC36_02630.
D-Alanine => D-Alanyl-D-alanine. ATP + 2 D-Alanine <=> ADP + Orthophosphate + D-Alanyl-D-alanine (R01150, EC 6.3.2.4). Catalysed by D-alanine-D-alanine ligase: AOC36_04265.
D-Glutamate => UDP-N-acetylmuramoyl-L-alanyl-D-glutamate. ATP + UDP-N-acetylmuramoyl-L-alanine + D-Glutamate <=> ADP + Orthophosphate + UDP-N-acetylmuramoyl-L-alanyl-D-glutamate (R02783, EC 6.3.2.9). Catalysed by UDP-N-acetylmuramoylalanine--D-glutamate ligase: AOC36_04075.
L-Glutamate <=> D-Glutamate (R00260, EC 5.1.1.3). Catalysed by glutamate racemase: AOC36_07665.
